Coenzyme metabolism > chlorophyll metabolism > chlorophyll catabolism > chlorophyll b reductase complex
Panicum hallii, MapMan bin assignment (PLAZA 5.0)

Identifier: 7.13.2.4
Parent bin: Coenzyme metabolism > chlorophyll metabolism > chlorophyll catabolism
Child terms with annotated genes: Coenzyme metabolism > chlorophyll metabolism > chlorophyll catabolism > chlorophyll b reductase complex > component NYC1 (1); Coenzyme metabolism > chlorophyll metabolism > chlorophyll catabolism > chlorophyll b reductase complex > component NOL (1)

Coenzyme metabolism > chlorophyll metabolism > chlorophyll catabolism > chlorophyll b reductase complex > component NYC1 (1):
Pahal.5G530500

Coenzyme metabolism > chlorophyll metabolism > chlorophyll catabolism > chlorophyll b reductase complex > component NOL (1):
- Pahal.9G147600
